Pentose phosphate pathway in Puccinia coronata f. sp. avenae

Class: Carbohydrate degradation. Proteins placed by automatic annotation (unreviewed entries).

Sub-pathway: D-glyceraldehyde 3-phosphate and beta-D-fructose 6-phosphate from D-ribose 5-phosphate and D-xylulose 5-phosphate (non-oxidative stage)
Step 2 of 3: transaldolase (EC 2.2.1.2). Genes: PCANC_23108 (A0A2N5U437)
  D-sedoheptulose 7-phosphate + D-glyceraldehyde 3-phosphate = D-erythrose 4-phosphate + beta-D-fructose 6-phosphate [RHEA:17053]

Sub-pathway: D-ribulose 5-phosphate from D-glucose 6-phosphate (oxidative stage)
Step 1 of 3: glucose-6-phosphate dehydrogenase (NADP(+)) (EC 1.1.1.49); glucose-6-phosphate dehydrogenase [NAD(P)(+)] (EC 1.1.1.363). Genes: PCANC_14897 (A0A2N5RWK6)
  D-glucose 6-phosphate + NADP(+) = 6-phospho-D-glucono-1,5-lactone + NADPH + H(+) [RHEA:15841]
Step 2 of 3: 6-phosphogluconolactonase (EC 3.1.1.31). Genes: PCANC_10688 (A0A2N5SQR5)
  6-phospho-D-glucono-1,5-lactone + H2O = 6-phospho-D-gluconate + H(+) [RHEA:12556]
Step 3 of 3: phosphogluconate dehydrogenase (NADP(+)-dependent, decarboxylating) (EC 1.1.1.44). Genes: PCANC_13048 (A0A2N5SPA3), PCANC_20688 (A0A2N5TZT8), PCANC_01481 (A0A2N5W2Z6)
  6-phospho-D-gluconate + NADP(+) = D-ribulose 5-phosphate + CO2 + NADPH [RHEA:10116]

Sub-pathway: D-xylulose 5-phosphate from D-ribulose 5-phosphate (non-oxidative stage)
Step 1 of 1: ribulose-phosphate 3-epimerase (EC 5.1.3.1). Genes: PCANC_01703 (A0A2N5VQQ6)
  D-ribulose 5-phosphate = D-xylulose 5-phosphate [RHEA:13677]
